# RNA biosynthesis > organelle machinery > RNA polymerase activities > plastid-encoded RNA polymerase (PEP) complex > regulatory co-factor components > component TAC9

Organism: Solanum lycopersicum
Source: MapMan bin assignment (MapMan store resource 539)

Genes assigned to this bin (1):
- LOC101253926 (protein OSB2, chloroplastic)

Identifier: 15.6.1.2.3.2
Parent bin: RNA biosynthesis > organelle machinery > RNA polymerase activities > plastid-encoded RNA polymerase (PEP) complex > regulatory co-factor components
